Coenzyme F420 biosynthesis in Cryobacterium tagatosivorans

Class: Cofactor biosynthesis. Proteins placed by automatic annotation (unreviewed entries).

Member: phosphoenolpyruvate guanylyltransferase (EC 2.7.7.105). Genes: cofC (E3O23_14855, A0A4R8UBZ8)
  phosphoenolpyruvate + GTP + H(+) = enolpyruvoyl-2-diphospho-5'-guanosine + diphosphate [RHEA:30519]
